GMP biosynthesis in Microbacterium schleiferi

Class: Purine metabolism. Proteins placed by automatic annotation (unreviewed entries).

Sub-pathway: GMP from XMP (L-Gln route)
Step 1 of 1: GMP synthase (glutamine-hydrolyzing) (EC 6.3.5.2). Genes: guaA (IT882_02885, A0A7S8RI61)
  XMP + L-glutamine + ATP + H2O = GMP + L-glutamate + AMP + diphosphate + 2 H(+) [RHEA:11680]
